One subsystem of Gut microbiome atlas model msp_0309, a genome-scale metabolic model of unclassified Blautia (metagenomic species pangenome msp_0309): 3 reactions.
The model file names no subsystems; reactions are grouped by the subsystem or pathway that their identifiers have in BiGG, VMH, KEGG or MetaCyc, so a group may be only a fragment of its pathway.

reaction | equation | compartment | EC | gene rule | PMID
(2-Aminoethyl)phosphonate:pyruvate aminotransferase | Pyruvate + Ciliatine <-> L-Alanine + Phosphonoacetaldehyde | cytosol | 2.6.1.37 | - | -
2-Phosphonoacetaldehyde phosphonohydrolase | H2O + Phosphonoacetaldehyde -> Phosphate + Acetaldehyde | cytosol | 3.11.1.1 | - | -
acetyl-CoA:demethylphosphinothricin N-acetyltransferase | Acetyl-CoA + Demethylphosphinothricin <-> CoA + N-Adpt | cytosol | 2.3.1.-, 2.3.1.183 | - | -

Subsystem: Phosphonate and phosphinate metabolism